Organism: Paraclostridium benzoelyticum. Proteins placed by automatic annotation (unreviewed entries).

Sub-pathway: L-asparagine from L-aspartate (ammonia route)
Step 1 of 1: aspartate--ammonia ligase (EC 6.3.1.1). Genes: asnA (VN21_11140, A0A0M3DFX4)
  L-aspartate + NH4(+) + ATP = L-asparagine + AMP + diphosphate + H(+) [RHEA:11372]

Pathway: L-asparagine biosynthesis (amino-acid biosynthesis) in Paraclostridium benzoelyticum.
